Protein ubiquitination in Pitta sordida

Class: Protein modification. Proteins placed by automatic annotation (unreviewed entries).

Other members. Genes: Rnf182_0 (PITSOR_R06859, A0A851EP00), Mib1_0 (PITSOR_R05046, A0A851EPC5), Klhl15 (PITSOR_R14310, A0A851EPU6), Rnf146 (PITSOR_R11373, A0A851EPW5), Sh3rf3 (PITSOR_R07060, A0A851EQD2), Dtx2 (PITSOR_R03264, A0A851EQU4), Tulp4 (PITSOR_R05296, A0A851EQU5), Cul4b (PITSOR_R09192, A0A851ERZ2), Fbxo31 (PITSOR_R08974, A0A851ETI6), Siah2 (PITSOR_R03039, A0A851EUQ6), Cbl (PITSOR_R01956, A0A851EVJ1), Mib1_1 (PITSOR_R05047, A0A851EVL4), Tiparp (PITSOR_R01556, A0A851EXH7), Asb10 (PITSOR_R06739, A0A851EY77), Klhl36 (PITSOR_R03257, A0A851EYA2), Ubr3 (PITSOR_R13873, A0A851EYD6), Spsb3 (PITSOR_R07594, A0A851EYJ4), Spsb4 (PITSOR_R01787, A0A851EZ23), Siah1 (PITSOR_R01443, A0A851EZ82), Spsb1 (PITSOR_R00400, A0A851EZC7), Mkrn1_0 (PITSOR_R00481, A0A851F0E5), Rnf43 (PITSOR_R08169, A0A851F2E9), Asb1 (PITSOR_R11367, A0A851F347), Uba6 (PITSOR_R10580, A0A851F396), Nedd4 (PITSOR_R09496, A0A851F3S9), Dtx3l_0 (PITSOR_R08913, A0A851F4D4), Kctd21 (PITSOR_R12322, A0A851F4Q2), Trip12 (PITSOR_R01153, A0A851F591), Socs5 (PITSOR_R01884, A0A851F5M0), Asb11 (PITSOR_R10935, A0A851F651), Crbn (PITSOR_R12123, A0A851F6D4), Fbxo32 (PITSOR_R08296, A0A851F780), March4 (PITSOR_R09736, A0A851F797), Wsb2 (PITSOR_R12205, A0A851F7K6), Wsb1 (PITSOR_R11897, A0A851F7K9), Rad18 (PITSOR_R12126, A0A851F8C1), Ifi35_1 (PITSOR_R15253, A0A851F8F6), Ubr1 (PITSOR_R02159, A0A851F8I6), Rnf114 (PITSOR_R04740, A0A851F8I9), Smurf1 (PITSOR_R06154, A0A851F977), Rnf182_1 (PITSOR_R06042, A0A851F9E6), Rnf20 (PITSOR_R14455, A0A851FAD8), Cul4a (PITSOR_R06763, A0A851FAG3), Asb14 (PITSOR_R07876, A0A851FAI4), Cul3 (PITSOR_R03398, A0A851FAV4), Rnf185 (PITSOR_R13310, A0A851FB09), Klhl21 (PITSOR_R03113, A0A851FB34), Socs3 (PITSOR_R03278, A0A851FBR6), Asb9 (PITSOR_R10932, A0A851FBZ1), Ddb1 (PITSOR_R07754, A0A851FD50), Neurl2 (PITSOR_R02980, A0A851FDJ0), Fbxo25 (PITSOR_R14356, A0A851FDK1), Prpf19 (PITSOR_R07752, A0A851FDL5), Spop (PITSOR_R04046, A0A851FE00), Socs1_0 (PITSOR_R14077, A0A851FE85), Socs4 (PITSOR_R08131, A0A851FE89), Dtx1 (PITSOR_R02513, A0A851FEH5), Rnf2 (PITSOR_R02132, A0A851FEW0), Ltn1_0 (PITSOR_R11213, A0A851FGP0), Fbxo45 (PITSOR_R04442, A0A851FGT1), Fbxo43 (PITSOR_R06912, A0A851FGZ3), Socs7 (PITSOR_R01032, A0A851FH18), Klhl25 (PITSOR_R01831, A0A851FH30), Hectd1 (PITSOR_R11000, A0A851FH36), Asb7 (PITSOR_R00174, A0A851FHF8), Anapc16 (PITSOR_R13351, A0A851FHI6), Mylip (PITSOR_R12851, A0A851FJI5), Klhl17 (PITSOR_R02935, A0A851FJN4), Cblb (PITSOR_R10316, A0A851FJR8), Rnf138 (PITSOR_R10056, A0A851FK16), Uhrf1 (PITSOR_R14030, A0A851FKV0), Znrf3 (PITSOR_R01029, A0A851FL69), Fbxo5 (PITSOR_R14471, A0A851FLI8), Rbck1 (PITSOR_R14928, A0A851FLV0), Dtx3l_1 (PITSOR_R12065, A0A851FMP0), Ltn1_1 (PITSOR_R11214, A0A851FNT6), Traf6 (PITSOR_R04074, A0A851FNX9), Ube4b (PITSOR_R08201, A0A851FPL3), Cul1 (PITSOR_R07138, A0A851FPQ7), Socs6 (PITSOR_R14660, A0A851FQC8), Asb12 (PITSOR_R01761, A0A851FQH3), Asb6 (PITSOR_R13888, A0A851FQU3), Klhl22 (PITSOR_R07721, A0A851FQZ9), Asb18 (PITSOR_R10114, A0A851FR52), Klhl3 (PITSOR_R06619, A0A851FRQ8), Asb3 (PITSOR_R06893, A0A851FS64), Chfr (PITSOR_R13486, A0A851FSB2), Nedd4l (PITSOR_R08177, A0A851FSF3), Ube4a (PITSOR_R13636, A0A851FSL3), Cbll1 (PITSOR_R13903, A0A851FSX3), Dcaf13 (PITSOR_R07240, A0A851FT23), Rnf166 (PITSOR_R10591, A0A851FTE7), Herc2 (PITSOR_R11304, A0A851FU74), Asb4 (PITSOR_R05245, A0A851FUH6), Anapc2 (PITSOR_R13928, A0A851FW00), Ubac1 (PITSOR_R01498, A0A851FWB6), Rnf152 (PITSOR_R02716, A0A851FX94), Cish (PITSOR_R06330, A0A851FXA6)
